Cysteine biosynthesis in Sandaracinobacteroides saxicola M6

Genome GCF_014117445.1 (Alphaproteobacteria); 6 of 8 orthologous groups present.

- CysN, Sulfate adenylyltransferase large subunit (COG2895; EC 2.7.7.4): H3309_RS14400 (WP_182295465.1, 631 aa)
  sulfate + ATP + H(+) = adenosine 5'-phosphosulfate + diphosphate
- CysC, Adenylylsulfate kinase (COG0529; EC 2.7.1.25): H3309_RS14400 (WP_182295465.1, 631 aa)
  adenosine 5'-phosphosulfate + ATP = 3'-phosphoadenylyl sulfate + ADP + H(+)
- CysH, Phosphoadenylyl sulfate (PAPS) reductase (COG0175; EC 1.8.4.8): H3309_RS14405 (WP_182295467.1, 297 aa), H3309_RS16210 (WP_182296077.1, 240 aa)
  [thioredoxin]-disulfide + sulfite + adenosine 3',5'-bisphosphate + 2 H(+) = [thioredoxin]-dithiol + 3'-phosphoadenylyl sulfate
- CysI, Sulfite reductase beta subunit (hemoprotein) (COG0155; EC 1.8.1.2): H3309_RS16200 (WP_182296073.1, 540 aa)
  hydrogen sulfide + 3 NADP(+) + 3 H2O = sulfite + 3 NADPH + 4 H(+)
- CysE, Serine acetyltransferase (COG1045; EC 2.3.1.30): H3309_RS07380 (WP_182298113.1, 226 aa)
  L-serine + acetyl-CoA = O-acetyl-L-serine + CoA
- CysK, Cysteine synthase (COG0031; EC 2.5.1.47): H3309_RS15905 (WP_182295966.1, 305 aa), H3309_RS16690 (WP_182296236.1, 328 aa)
  O-acetyl-L-serine + hydrogen sulfide = L-cysteine + acetate
Not found in this genome: MET3 (COG2046), CysJ (COG0369)
